Organism: Gallus gallus

Inferred computationally, by protein orthology, from the curated human pathway; names of forms and residue numbers follow that pathway's proteins.

Steps in order:

1. Autocleavage of ADGRG6
ADGRG6(38-1221) → ADGRG6-CTF:ADGRG6-NTF
Takes place in: endoplasmic reticulum membrane
Catalysed by: ADGRG6(38-1221), endopeptidase activity
Where:
  ADGRG6-CTF:ADGRG6-NTF = complex of ADGRG6(38-840), ADGRG6(841-1221)
Evidence (PubMed): 23695165, 15150276, 27859941, 15189448, 22333914
Next: step 2

2. ADGRG heterodimer translocates to plasma membrane
ADGRG6-CTF:ADGRG6-NTF → ADGRG6-CTF:ADGRG6-NTF
Takes place in: endoplasmic reticulum membrane
Evidence (PubMed): 23695165, 27859941, 15189448, 22333914

Genes (1): ADGRG6

Name of the pathway: EGR2 and SOX10-mediated initiation of Schwann cell myelination
Reactome R-GGA-9619665

Part of: Nervous system development

Evidence (PubMed): 16136171, 10727776, 26864683, 26054742, 18803322, 26423937